Organism: Malus domestica
Source: MapMan bin assignment (PLAZA 5.0)

Genes assigned to this bin (1):
- MD11G1286600

MapMan bin: Cell cycle organisation > mitosis and meiosis > meiotic recombination > meiotic crossover > class I interference-sensitive crossover pathway > accessory protein (BVF1)
Identifier: 13.3.5.5.1.9
Parent bin: Cell cycle organisation > mitosis and meiosis > meiotic recombination > meiotic crossover > class I interference-sensitive crossover pathway
